Protoheme biosynthesis in Pyrenophora teres f. teres 0-1

Class: Porphyrin-containing compound metabolism. Proteins placed by automatic annotation (unreviewed entries).

Sub-pathway: protoheme from protoporphyrin-IX
Step 1 of 1: protoporphyrin ferrochelatase (EC 4.98.1.1). Genes: PTT_12163 (E3RT56)
  heme b + 2 H(+) = protoporphyrin IX + Fe(2+) [RHEA:22584]
